D-alanine biosynthesis in Ileibacterium valens

Class: Amino-acid biosynthesis. Proteins placed by automatic annotation (unreviewed entries).

Sub-pathway: D-alanine from L-alanine
Step 1 of 1: alanine racemase (EC 5.1.1.1). Genes: BO222_01905 (A0A1U7NIG8)
  L-alanine = D-alanine [RHEA:20249]
